L-glutamate degradation XI (reductive Stickland reaction) in Candidatus Alloclostridium intestinigallinarum
Subsystem of Alloclostridium_intestinigallinarum_corn_gapFilled_adapted (ParkinsonLab/Chicken_microbiome), a genome-scale metabolic model of Candidatus Alloclostridium intestinigallinarum. It holds 5 reactions and 1 gene.

- Acetate + Butyryl-CoA <=> Acetyl-CoA + Butyrate in the cytosol. Butanoyl-CoA:acetate CoA-transferase (EC 2.8.3.8), encoded by k141_676_1055_6.
- Acetate + Acetoacetyl-CoA <=> Acetyl-CoA + Acetoacetate in the cytosol. Acetoacetyl-CoA:acetate CoA-transferase (EC 2.8.3.1, 2.8.3.8), encoded by k141_676_1055_6.
- H+ + Acetyl-CoA + 3-Hydroxy-5-oxohexanoate <=> Acetate + 3-Hydroxy-5-oxohexanoyl-CoA in the cytosol. 3-hydroxy-5-oxohexanoyl-CoA:acetate CoA-transferase (EC 2.8.3.1, 2.8.3.8), encoded by k141_676_1055_6.
- Acetate + Acyl-CoA => H+ + Acetyl-CoA + Alkanate in the cytosol. Acyl-CoA:acetate CoA-transferase (EC 2.8.3.1, 2.8.3.8), encoded by k141_676_1055_6.
- Acetyl-CoA + Hexanoate <=> Acetate + Hexanoyl-CoA in the cytosol. Acetyl-CoA:hexanoate-CoA transferase (EC 2.8.3.1, 2.8.3.8), encoded by k141_676_1055_6.